NADH dehydrogenase in Halorubrum lacusprofundi ATCC 49239

Genome GCF_000022205.1 (Euryarchaeota); 11 of 15 orthologous groups present.

- NuoB, NADH:ubiquinone oxidoreductase 20 kD subunit (chain B) or related Fe-S oxidoreductase (COG0377; EC 7.1.1.2): HLAC_RS03495 (WP_012659938.1, 232 aa)
- NuoD, NADH:ubiquinone oxidoreductase 49 kD subunit (chain D) (COG0649; EC 7.1.1.2): HLAC_RS03500 (WP_012659939.1, 554 aa)
- NuoK, NADH:ubiquinone oxidoreductase subunit 11 or 4L (chain K) (COG0713; EC 7.1.1.2): HLAC_RS03525 (WP_012659943.1, 106 aa)
- NuoA, NADH:ubiquinone oxidoreductase subunit 3 (chain A) (COG0838; EC 7.1.1.2): HLAC_RS03490 (WP_012659937.1, 138 aa)
- NuoJ, NADH:ubiquinone oxidoreductase subunit 6 (chain J) (COG0839; EC 7.1.1.2): HLAC_RS03515 (WP_004049822.1, 88 aa)
- NuoC, NADH:ubiquinone oxidoreductase 27 kD subunit (chain C) (COG0852; EC 7.1.1.2): HLAC_RS03500 (WP_012659939.1, 554 aa)
- NuoH, NADH:ubiquinone oxidoreductase subunit 1 (chain H) (COG1005; EC 7.1.1.2): HLAC_RS03505 (WP_012659940.1, 357 aa)
- NuoN, NADH:ubiquinone oxidoreductase subunit 2 (chain N) (COG1007; EC 7.1.1.2): HLAC_RS03540 (WP_012659946.1, 503 aa)
- NuoM, NADH:ubiquinone oxidoreductase subunit 4 (chain M) (COG1008; EC 7.1.1.2): HLAC_RS03535 (WP_012659945.1, 509 aa)
- NuoL, Membrane H+-translocase/NADH:ubiquinone oxidoreductase subunit 5 (chain L)/Multisubunit Na+/H+ antiporter, MnhA subunit (COG1009; EC 7.1.1.2): HLAC_RS02400 (WP_012659720.1, 798 aa), HLAC_RS03530 (WP_012659944.1, 680 aa), HLAC_RS04185 (WP_015909595.1, 698 aa)
- NuoI, Formate hydrogenlyase subunit 6/NADH:ubiquinone oxidoreductase 23 kD subunit (chain I) (COG1143; EC 7.1.1.2): HLAC_RS03510 (WP_012659941.1, 153 aa), HLAC_RS11535 (WP_015911018.1, 109 aa)
Not found in this genome: NuoG (COG1034), NuoF (COG1894), NuoE (COG1905), NDUFA12 (COG3761)
